Isoprenoid biosynthesis in Brasilonema sennae CENA114

Genome GCF_006968745.1 (Cyanobacteriota); 11 of 18 orthologous groups present.

- GpsA, Glycerol-3-phosphate dehydrogenase (COG0240; EC 1.1.1.94): DP114_RS13610 (WP_171976335.1, 356 aa), DP114_RS26000 (WP_169264524.1, 304 aa)
  (1) sn-glycerol 3-phosphate + NAD(+) = dihydroxyacetone phosphate + NADH + H(+). (2) sn-glycerol 3-phosphate + NADP(+) = dihydroxyacetone phosphate + NADPH + H(+)
- DAK1, Dihydroxyacetone kinase (COG2376; EC 2.7.1.29;EC 2.7.1.121): DP114_RS32335 (WP_171978064.1, 212 aa), DP114_RS32340 (WP_171978065.1, 357 aa)
  dihydroxyacetone + ATP = dihydroxyacetone phosphate + ADP + H(+); dihydroxyacetone + phosphoenolpyruvate = dihydroxyacetone phosphate + pyruvate
- GldA, Glycerol dehydrogenase (COG0371; EC 1.1.1.6): DP114_RS04955 (WP_171975594.1, 391 aa)
  glycerol + NAD(+) = dihydroxyacetone + NADH + H(+)
- LldD, Isopentenyl-diphosphate delta-isomerase (COG1304; EC 5.3.3.2): DP114_RS06210 (WP_169266145.1, 351 aa), DP114_RS08165 (WP_171975862.1, 375 aa), DP114_RS28165 (WP_171977693.1, 387 aa)
  isopentenyl diphosphate = dimethylallyl diphosphate
- Dxr, 1-deoxy-D-xylulose 5-phosphate reductoisomerase (COG0743; EC 1.1.1.267): DP114_RS06790 (WP_169263510.1, 398 aa)
  2-C-methyl-D-erythritol 4-phosphate + NADP(+) = 1-deoxy-D-xylulose 5-phosphate + NADPH + H(+)
- IspA, Geranylgeranyl pyrophosphate synthase (COG0142; EC 2.5.1.10): DP114_RS02070 (WP_169264261.1, 308 aa), DP114_RS08220 (WP_169267790.1, 323 aa)
  isopentenyl diphosphate + (2E)-geranyl diphosphate = (2E,6E)-farnesyl diphosphate + diphosphate
- IspD, 2-C-methyl-D-erythritol 4-phosphate cytidylyltransferase (COG1211; EC 2.7.7.60): DP114_RS31530 (WP_169268300.1, 229 aa)
  2-C-methyl-D-erythritol 4-phosphate + CTP + H(+) = 4-CDP-2-C-methyl-D-erythritol + diphosphate
- IspE, 4-diphosphocytidyl-2-C-methyl-D-erythritol 2-phosphate synthase (COG1947; EC 2.7.1.148): DP114_RS24145 (WP_171977323.1, 316 aa)
  4-CDP-2-C-methyl-D-erythritol + ATP = 4-CDP-2-C-methyl-D-erythritol 2-phosphate + ADP + H(+)
- IspF, 2-C-methyl-D-erythritol 2,4-cyclodiphosphate synthase (COG0245; EC 4.6.1.12): DP114_RS12165 (WP_169264588.1, 164 aa)
  4-CDP-2-C-methyl-D-erythritol 2-phosphate = 2-C-methyl-D-erythritol 2,4-cyclic diphosphate + CMP
- IspG, 4-hydroxy-3-methylbut-2-enyl diphosphate synthase IspG/GcpE (COG0821; EC 1.17.7.1;EC 1.17.7.3): DP114_RS31595 (WP_169268613.1, 408 aa)
  (2E)-4-hydroxy-3-methylbut-2-enyl diphosphate + 2 oxidized [2Fe-2S]-[ferredoxin] + H2O = 2-C-methyl-D-erythritol 2,4-cyclic diphosphate + 2 reduced [2Fe-2S]-[ferredoxin] + H(+); (2E)-4-hydroxy-3-methylbut-2-enyl diphosphate + oxidized [flavodoxin] + H2O + 2 H(+) = 2-C-methyl-D-erythritol 2,4-cyclic diphosphate + reduced [flavodoxin]
- IspH, 4-Hydroxy-3-methylbut-2-enyl diphosphate reductase IspH (COG0761; EC 1.17.7.4): DP114_RS20555 (WP_171977000.1, 402 aa)
  (1) isopentenyl diphosphate + 2 oxidized [2Fe-2S]-[ferredoxin] + H2O = (2E)-4-hydroxy-3-methylbut-2-enyl diphosphate + 2 reduced [2Fe-2S]-[ferredoxin] + 2 H(+). (2) dimethylallyl diphosphate + 2 oxidized [2Fe-2S]-[ferredoxin] + H2O = (2E)-4-hydroxy-3-methylbut-2-enyl diphosphate + 2 reduced [2Fe-2S]-[ferredoxin] + 2 H(+)
Not found in this genome: GlpA (COG0578), PksG (COG3425), HMG1 (COG1257), ERG12 (COG1577), ERG8 (COG3890), MVD1 (COG3407), Idi (COG1443)
